A KEGG organism pathway
Organism: Gordonia mangrovi (Prokaryotes > Bacteria > Actinomycetota > Gordonia)
Genes are placed on KEGG's reference pathway by orthology. The organism may not use every step.

Reactions
* OPC8-CoA => trans-2-Enoyl-OPC8-CoA. OPC8-CoA + FAD <=> trans-2-Enoyl-OPC8-CoA + FADH2 (R07888, EC 1.3.3.6). Catalysed by acyl-CoA oxidase: NWF22_05685.
* 3-Oxo-OPC8-CoA => OPC6-CoA. OPC6-CoA + Acetyl-CoA <=> CoA + 3-Oxo-OPC8-CoA (R07891, EC 2.3.1.16). Catalysed by acetyl-CoA acyltransferase: NWF22_06370, NWF22_06460, NWF22_08880, NWF22_12180, NWF22_14680, NWF22_15405, NWF22_15425, NWF22_16110, NWF22_16455.
* OPC6-CoA => trans-2-Enoyl-OPC6-CoA. OPC6-CoA + FAD <=> trans-2-Enoyl-OPC6-CoA + FADH2 (R07892, EC 1.3.3.6). Catalysed by acyl-CoA oxidase: NWF22_05685.
* 3-Oxo-OPC6-CoA => OPC4-CoA. OPC4-CoA + Acetyl-CoA <=> CoA + 3-Oxo-OPC6-CoA (R07895, EC 2.3.1.16). Catalysed by acetyl-CoA acyltransferase: NWF22_06370, NWF22_06460, NWF22_08880, NWF22_12180, NWF22_14680, NWF22_15405, NWF22_15425, NWF22_16110, NWF22_16455.
* OPC4-CoA => trans-2-Enoyl-OPC4-CoA. OPC4-CoA + FAD <=> trans-2-Enoyl-OPC4-CoA + FADH2 (R07896, EC 1.3.3.6). Catalysed by acyl-CoA oxidase: NWF22_05685.
* 3-Oxo-OPC4-CoA => (+)-7-Isojasmonic acid CoA. (+)-7-Isojasmonic acid CoA + Acetyl-CoA <=> CoA + 3-Oxo-OPC4-CoA (R07899, EC 2.3.1.16). Catalysed by acetyl-CoA acyltransferase: NWF22_06370, NWF22_06460, NWF22_08880, NWF22_12180, NWF22_14680, NWF22_15405, NWF22_15425, NWF22_16110, NWF22_16455.

The pathway described above: alpha-Linolenic acid metabolism - Gordonia mangrovi
KEGG pathway gmg00592
Class: Metabolism > Lipid metabolism
